Heme A biosynthesis in Lysinibacillus halotolerans

Class: Porphyrin-containing compound metabolism. Proteins placed by automatic annotation (unreviewed entries).

Sub-pathway: heme A from heme O
Step 1 of 1: heme a synthase (EC 1.17.99.9). Genes: ctaA (EC501_00010, A0A3M8HGF4)
  Fe(II)-heme o + 2 A + H2O = Fe(II)-heme a + 2 AH2 [RHEA:63388]
